CoA synthesis in Corynebacterium propinquum DSM 44285
Subsystem of AGORA2 Corynebacterium propinquum DSM 44285, a genome-scale metabolic model of Corynebacterium propinquum DSM 44285, version 2.01. It holds 12 reactions and 11 genes.

- apoprotein + Coenzyme A -> acyl carrier protein + proton + adenosine 3,5-bismonophosphate(4-) in the cytosol. acyl-carrier protein synthase (EC 2.7.8.7), encoded by g.29586.CDS.1403.
- ATP + pantetheine <-> ADP + proton + Pantetheine 4-phosphate in the cytosol. ATP:Pantothenate 4-Phosphotransferase (EC 2.7.1.33), encoded by 1121367.3.438_7.peg.
- ATP + proton + Pantetheine 4-phosphate -> Dephospho-CoA + Diphosphate in the cytosol. Phosphopantetheine Adenylyltransferase (Ec 2.7.7.3), encoded by 1121367.3.613_15.peg.
- ATP + Dephospho-CoA -> ADP + Coenzyme A + proton in the cytosol. Dephospho Coenzyme A Kinase (EC 2.7.1.24), encoded by 1121367.3.642_12.peg.
- 2-Dehydropantoate <-> 3-methyl-2-oxobutanoate + formaldehyde in the cytosol. 2 dehydropantoate formaldehyde lyase 3 methyl 2 oxobutanoate forming, encoded by g.29586.CDS.1797.
- 3-methyl-2-oxobutanoate + Water + 5,10-Methylenetetrahydrofolate -> 2-Dehydropantoate + 5,6,7,8-Tetrahydrofolate in the cytosol. 3-methyl-2-oxobutanoate hydroxymethyltransferase (EC 2.1.2.11), encoded by 1121367.3.1469.peg.
- 2-Dehydropantoate + proton + Nicotinamide adenine dinucleotide phosphate - reduced <-> Nicotinamide adenine dinucleotide phosphate + (R)-Pantoate in the cytosol. 2 dehydropantoate 2 reductase (EC 1.1.1.169), encoded by g.29586.CDS.898.
- beta-alanine + ATP + (R)-Pantoate -> AMP + proton + (R)-Pantothenate + Diphosphate in the cytosol. pantothenate synthase (EC 6.3.2.1), encoded by 1121367.3.1321.peg or 1121367.3.1468.peg.
- ATP + (R)-Pantothenate -> D-4-Phosphopantothenate + ADP + proton in the cytosol. Pantothenate Kinase (EC 2.7.1.33), encoded by 1121367.3.438_7.peg.
- D-4-Phosphopantothenate + ATP + L-cysteine -> N-((R)-4-Phosphopantothenoyl)-L-cysteine + AMP + proton + Diphosphate in the cytosol. Phosphopantothenate-Cysteine Ligase (EC 6.3.2.-, 6.3.2.5), encoded by 1121367.3.peg.135.
- N-((R)-4-Phosphopantothenoyl)-L-cysteine + proton -> Carbon dioxide + Pantetheine 4-phosphate in the cytosol. Phosphopantothenoylcysteine Decarboxylase (EC 4.1.1.36), encoded by 1121367.3.135.peg.
- D-4-Phosphopantothenate + CTP + L-cysteine -> N-((R)-4-Phosphopantothenoyl)-L-cysteine + CMP + proton + Diphosphate in the cytosol. (R)-4-Phosphopantothenate:L-Cysteine Ligase Ec:6.3.2.5, encoded by 1121367.3.135.peg.

Genes: g.29586.CDS.1797, g.29586.CDS.1403, 1121367.3.642_12.peg, g.29586.CDS.898, 1121367.3.1469.peg, 1121367.3.1321.peg, 1121367.3.1468.peg, 1121367.3.438_7.peg, 1121367.3.135.peg, 1121367.3.peg.135, 1121367.3.613_15.peg